A KEGG organism pathway
Organism: Trichosurus vulpecula (common brushtail) (Eukaryotes > Animals > Mammals > other Metatheria)
Projected from a reference pathway through KEGG orthologs, so not all of it need apply to this organism.

[Genes]
- POP1 (118833620): ribonuclease P/MRP protein subunit POP1 [K01164; EC 3.1.26.5]
- 118833213: small subunit 18S ribosomal RNA [K01979]
- 118840599: large subunit 28S/25S ribosomal RNA [K01982]
- CSNK2A1 (118841564): casein kinase II subunit alpha [K03097; EC 2.7.11.1]
- CSNK2A2 (118843003): casein kinase II subunit alpha [K03097; EC 2.7.11.1]
- EIF6 (118844655): translation initiation factor 6 [K03264]
- POP5 (118846193): ribonuclease P/MRP protein subunit POP5 [K03537; EC 3.1.26.5]
- POP4 (118840994): ribonuclease P protein subunit POP4 [K03538; EC 3.1.26.5]
- 118853018: ribonuclease P/MRP protein subunit RPP1 [K03539; EC 3.1.26.5]
- RPP30 (118859166): ribonuclease P/MRP protein subunit RPP1 [K03539; EC 3.1.26.5]
- DROSHA (118846030): ribonuclease III [K03685; EC 3.1.26.3]
- GTPBP4 (118852099): nucleolar GTP-binding protein [K06943]
- RIOK1 (118834572): RIO kinase 1 [K07178; EC 2.7.11.1]
- RIOK2 (118857632): RIO kinase 2 [K07179; EC 2.7.11.1]
- NMD3 (118848521): 60S ribosomal export protein NMD3 [K07562]
- RCL1 (118831384): RNA 3'-terminal phosphate cyclase-like protein [K11108]
- GAR1 (118853855): H/ACA ribonucleoprotein complex subunit 1 [K11128]
- NHP2 (118843582): H/ACA ribonucleoprotein complex subunit 2 [K11129]
- DKC1 (118833142): H/ACA ribonucleoprotein complex subunit 4 [K11131; EC 5.4.99.-]
- NOB1 (118844757): RNA-binding protein NOB1 [K11883]
- XRN1 (118846644): 5'-3' exoribonuclease 1 [K12618; EC 3.1.13.-]
- XRN2 (118843115): 5'-3' exoribonuclease 2 [K12619; EC 3.1.13.-]
- SNU13 (118850806): U4/U6 small nuclear ribonucleoprotein SNU13 [K12845]
- REXO2 (118837502): oligoribonuclease [K13288; EC 3.1.-.-]
- 118832968: nuclear RNA export factor [K14284]
- NXF1 (118853377): nuclear RNA export factor [K14284]
- 118833048: NTF2-related export protein 1/2 [K14285]
- NXT2 (118833075): NTF2-related export protein 1/2 [K14285]
- XPO1 (118841262): exportin-1 [K14290]
- 118849373: small nucleolar RNA U3 [K14483]
- NAT10 (118854081): N-acetyltransferase 10 [K14521; EC 2.3.1.-]
- RPP25 (118828090): ribonucleases P/MRP protein subunit RPP25 [K14525; EC 3.1.26.5]
- RPP25L (118831447): ribonucleases P/MRP protein subunit RPP25 [K14525; EC 3.1.26.5]
- POP7 (118855819): ribonuclease P/MRP protein subunit RPP20 [K14527; EC 3.1.26.5]
- RPP40 (118828917): ribonucleases P/MRP protein subunit RPP40 [K14530; EC 3.1.26.5]
- EFL1 (118829004): ribosome assembly protein 1 [K14536; EC 3.6.5.-]
- GNL2 (118838355): nuclear GTP-binding protein [K14537]
- GNL3 (118831318): nuclear GTP-binding protein [K14538]
- GNL3L (118845685): nuclear GTP-binding protein [K14538]
- LSG1 (118848284): large subunit GTPase 1 [K14539; EC 3.6.1.-]
- NOL6 (118834511): U3 small nucleolar RNA-associated protein 22 [K14544]
- RRP7A (118850810): ribosomal RNA-processing protein 7 [K14545]
- WDR43 (118841929): U3 small nucleolar RNA-associated protein 5 [K14546]
- UTP4 (118842989): U3 small nucleolar RNA-associated protein 4 [K14548]
- UTP15 (118853704): U3 small nucleolar RNA-associated protein 15 [K14549]
- HEATR1 (118846554): U3 small nucleolar RNA-associated protein 10 [K14550]
- WDR75 (118839007): NET1-associated nuclear protein 1 (U3 small nucleolar RNA-associated protein 17) [K14552]
- UTP18 (118845891): U3 small nucleolar RNA-associated protein 18 [K14553]
- WDR36 (118834273): U3 small nucleolar RNA-associated protein 21 [K14554]
- TBL3 (118831984): U3 small nucleolar RNA-associated protein 13 [K14555]
- WDR3 (118856689): U3 small nucleolar RNA-associated protein 12 [K14556]
- UTP6 (118856653): U3 small nucleolar RNA-associated protein 6 [K14557]
- PWP2 (118839594): periodic tryptophan protein 2 [K14558]
- MPHOSPH10 (118830147): (RefSeq) U3 small nucleolar ribonucleoprotein protein MPP10 [K14559]
- IMP3 (118829222): U3 small nucleolar ribonucleoprotein protein IMP3 [K14560]
- IMP4 (118832560): U3 small nucleolar ribonucleoprotein protein IMP4 [K14561]
- FBL (118837981): rRNA 2'-O-methyltransferase fibrillarin [K14563; EC 2.1.1.-]
- NOP56 (118853074): nucleolar protein 56 [K14564]
- NOP58 (118846407): nucleolar protein 58 [K14565]
- FCF1 (118828747): U3 small nucleolar RNA-associated protein 24 [K14566]
- UTP14A (118832868): U3 small nucleolar RNA-associated protein 14 [K14567]
- 118849660: U3 small nucleolar RNA-associated protein 14 [K14567]
- BMS1 (118828742): ribosome biogenesis protein BMS1 [K14569]
- REXO5 (118834205): RNA exonuclease [K14570; EC 3.1.-.-]
- REXO1 (118848822): RNA exonuclease [K14570; EC 3.1.-.-]
- NVL (118848201): ribosome biogenesis ATPase [K14571]
- MDN1 (118856648): midasin [K14572]
- 118828971: nucleolar protein 4 [K14573]
- RBM28 (118850382): nucleolar protein 4 [K14573]
- SBDS (118857565): ribosome maturation protein SDO1 [K14574]
- AFG2A (118852897): ATPase family gene 2 protein homolog A [K14575]
- 118830071: adenylate kinase [K18532; EC 2.7.4.3]
- 118831235: adenylate kinase [K18532; EC 2.7.4.3]
- 118832810: adenylate kinase [K18532; EC 2.7.4.3]
- 118842256: adenylate kinase [K18532; EC 2.7.4.3]
- 118854150: adenylate kinase [K18532; EC 2.7.4.3]

This pathway is Ribosome biogenesis in eukaryotes - Trichosurus vulpecula (common brushtail).
KEGG pathway tvp03008
Class: Genetic Information Processing > Translation
